EMBL GEMs Chryseobacterium koreense CCUG 49689: Glycerophospholipid metabolism
Organism: Chryseobacterium koreense CCUG 49689
80 reactions and 8 genes.
The model file names no subsystems; reactions are grouped by the subsystem or pathway that their identifiers have in BiGG, VMH, KEGG or MetaCyc, so a group may be only a fragment of its pathway.

reaction | equation | compartment | EC | gene rule | PMID
2-acyl-glycerophospho-ethanolamine acyltransferase (n-C14:1) | 2-Acyl-sn-glycero-3-phosphoethanolamine (n-C14:1) + ATP + Tetradecenoate (n-C14:1) => AMP + Phosphatidylethanolamine (ditetradec-7-enoyl, n-C14:1) + Diphosphate | cytosol | - | WP_024567730.1 | -
2-acyl-glycerophospho-ethanolamine acyltransferase (n-C16:0) | 2-Acyl-sn-glycero-3-phosphoethanolamine (n-C16:0) + ATP + Hexadecanoate (n-C16:0) => AMP + Phosphatidylethanolamine (dihexadecanoyl, n-C16:0) + Diphosphate | cytosol | 2.3.1.40 | WP_024567730.1 | -
2-acyl-glycerophospho-glycerol acyltransferase (n-C12:0) | 2-Acyl-sn-glycero-3-phosphoglycerol (n-C12:0) + ATP + Dodecanoate (n-C12:0) => AMP + Phosphatidylglycerol (didodecanoyl, n-C12:0) + Diphosphate | cytosol | - | WP_024567730.1 | -
2-acyl-glycerophospho-glycerol acyltransferase (n-C14:0) | 2-Acyl-sn-glycero-3-phosphoglycerol (n-C14:0) + ATP + Tetradecanoate (n-C14:0) => AMP + Phosphatidylglycerol (ditetradecanoyl, n-C14:0) + Diphosphate | cytosol | - | WP_024567730.1 | -
2-acyl-glycerophospho-glycerol acyltransferase (n-C14:1) | 2-Acyl-sn-glycero-3-phosphoglycerol (n-C14:1) + ATP + Tetradecenoate (n-C14:1) => AMP + Phosphatidylglycerol (ditetradec-7-enoyl, n-C14:1) + Diphosphate | cytosol | - | WP_024567730.1 | -
2-acyl-glycerophospho-glycerol acyltransferase (n-C16:0) | 2-Acyl-sn-glycero-3-phosphoglycerol (n-C16:0) + ATP + Hexadecanoate (n-C16:0) => AMP + Phosphatidylglycerol (dihexadecanoyl, n-C16:0) + Diphosphate | cytosol | - | WP_024567730.1 | -
Diacylglycerol kinase (n-C12:0) | 1,2-Diacyl-sn-glycerol (didodecanoyl, n-C12:0) + ATP => ADP + H+ + 1,2-didodecanoyl-sn-glycerol 3-phosphate | cytosol | - | WP_048499937.1 | -
CDP-diacylglycerol synthetase (n-C12:0) | CTP + H+ + 1,2-didodecanoyl-sn-glycerol 3-phosphate => CDP-1,2-didodecanoylglycerol + Diphosphate | cytosol | 2.7.7.41 | WP_048498515.1 or WP_048499689.1 | -
Phosphatidylserine syntase (n-C12:0) | CDP-1,2-didodecanoylglycerol + L-Serine => CMP + H+ + Phosphatidylserine (didodecanoyl, n-C12:0) | cytosol | 2.7.8.8 | WP_048499553.1 | -
Phosphatidylserine decarboxylase (n-C12:0) | H+ + Phosphatidylserine (didodecanoyl, n-C12:0) => CO2 + Phosphatidylethanolamine (didodecanoyl, n-C12:0) | cytosol | 4.1.1.65 | WP_048498514.1 | -
Diacylglycerol kinase (n-C14:0) | 1,2-Diacyl-sn-glycerol (ditetradecanoyl, n-C14:0) + ATP => ADP + H+ + 1,2-ditetradecanoyl-sn-glycerol 3-phosphate | cytosol | - | WP_048499937.1 | -
CDP-diacylglycerol synthetase (n-C14:0) | CTP + H+ + 1,2-ditetradecanoyl-sn-glycerol 3-phosphate => CDP-1,2-ditetradecanoylglycerol + Diphosphate | cytosol | 2.7.7.41 | WP_048498515.1 or WP_048499689.1 | -
Phosphatidylserine syntase (n-C14:0) | CDP-1,2-ditetradecanoylglycerol + L-Serine => CMP + H+ + Phosphatidylserine (ditetradecanoyl, n-C14:0) | cytosol | - | WP_048499553.1 | -
Phosphatidylserine decarboxylase (n-C14:0) | H+ + Phosphatidylserine (ditetradecanoyl, n-C14:0) => CO2 + Phosphatidylethanolamine (ditetradecanoyl, n-C14:0) | cytosol | - | WP_048498514.1 | -
Diacylglycerol kinase (n-C16:0) | 1,2-Diacyl-sn-glycerol (dihexadecanoyl, n-C16:0) + ATP => ADP + H+ + 1,2-dihexadecanoyl-sn-glycerol 3-phosphate | cytosol | 2.7.1.107 | WP_048499937.1 | -
CDP-diacylglycerol synthetase (n-C16:0) | CTP + H+ + 1,2-dihexadecanoyl-sn-glycerol 3-phosphate => CDP-1,2-dihexadecanoylglycerol + Diphosphate | cytosol | 2.7.7.41 | WP_048498515.1 or WP_048499689.1 | -
Phosphatidylserine syntase (n-C16:0) | CDP-1,2-dihexadecanoylglycerol + L-Serine => CMP + H+ + Phosphatidylserine (dihexadecanoyl, n-C16:0) | cytosol | 2.7.8.8 | WP_048499553.1 | -
Phosphatidylserine decarboxylase (n-C16:0) | H+ + Phosphatidylserine (dihexadecanoyl, n-C16:0) => CO2 + Phosphatidylethanolamine (dihexadecanoyl, n-C16:0) | cytosol | 4.1.1.65 | WP_048498514.1 | -
Diacylglycerol kinase (n-C16:1) | 1,2-Diacyl-sn-glycerol (dihexadec-9-enoyl, n-C16:1) + ATP => ADP + H+ + 1,2-dihexadec-9-enoyl-sn-glycerol 3-phosphate | cytosol | - | WP_048499937.1 | -
CDP-diacylglycerol synthetase (n-C16:1) | CTP + H+ + 1,2-dihexadec-9-enoyl-sn-glycerol 3-phosphate => CDP-1,2-dihexadec-9-enoylglycerol + Diphosphate | cytosol | 2.7.7.41 | WP_048498515.1 or WP_048499689.1 | -
Phosphatidylglycerol synthase (n-C16:1) | CDP-1,2-dihexadec-9-enoylglycerol + Glycerol 3-phosphate => CMP + H+ + Phosphatidylglycerophosphate (dihexadec-9-enoyl, n-C16:1) | cytosol | 2.7.8.5 | - | -
Phosphatidylserine syntase (n-C16:1) | CDP-1,2-dihexadec-9-enoylglycerol + L-Serine => CMP + H+ + Phosphatidylserine (dihexadec-9-enoyl, n-C16:1) | cytosol | 2.7.8.8 | WP_048499553.1 | -
Phosphatidylserine decarboxylase (n-C16:1) | H+ + Phosphatidylserine (dihexadec-9-enoyl, n-C16:1) => CO2 + Phosphatidylethanolamine (dihexadec-9enoyl, n-C16:1) | cytosol | 4.1.1.65 | WP_048498514.1 | -
Diacylglycerol kinase (n-C18:0) | 1,2-Diacyl-sn-glycerol (dioctadecanoyl, n-C18:0) + ATP => ADP + H+ + 1,2-dioctadecanoyl-sn-glycerol 3-phosphate | cytosol | - | WP_048499937.1 | -
CDP-diacylglycerol synthetase (n-C18:0) | CTP + H+ + 1,2-dioctadecanoyl-sn-glycerol 3-phosphate => CDP-1,2-dioctadecanoylglycerol + Diphosphate | cytosol | 2.7.7.41 | WP_048498515.1 or WP_048499689.1 | -
Phosphatidylserine syntase (n-C18:0) | CDP-1,2-dioctadecanoylglycerol + L-Serine => CMP + H+ + Phosphatidylserine (dioctadecanoyl, n-C18:0) | cytosol | 2.7.8.8 | WP_048499553.1 | -
Phosphatidylserine decarboxylase (n-C18:0) | H+ + Phosphatidylserine (dioctadecanoyl, n-C18:0) => CO2 + Phosphatidylethanolamine (dioctadecanoyl, n-C18:0) | cytosol | 4.1.1.65 | WP_048498514.1 | -
Diacylglycerol kinase (n-C18:1) | 1,2-Diacyl-sn-glycerol (dioctadec-11-enoyl, n-C18:1) + ATP => ADP + H+ + 1,2-dioctadec-11-enoyl-sn-glycerol 3-phosphate | cytosol | - | WP_048499937.1 | -
CDP-diacylglycerol synthetase (n-C18:1) | CTP + H+ + 1,2-dioctadec-11-enoyl-sn-glycerol 3-phosphate => CDP-1,2-dioctadec-11-enoylglycerol + Diphosphate | cytosol | 2.7.7.41 | WP_048498515.1 or WP_048499689.1 | -
Phosphatidylserine syntase (n-C18:1) | CDP-1,2-dioctadec-11-enoylglycerol + L-Serine => CMP + H+ + Phosphatidylserine (dioctadec-11-enoyl, n-C18:1) | cytosol | 2.7.8.8 | WP_048499553.1 | -
Phosphatidylserine decarboxylase (n-C18:1) | H+ + Phosphatidylserine (dioctadec-11-enoyl, n-C18:1) => CO2 + Phosphatidylethanolamine (dioctadec-11-enoyl, n-C18:1) | cytosol | 4.1.1.65 | WP_048498514.1 | -
Lysophospholipase L2 (2-acylglycerophosphotidate, n-C18:0) | 2-octadecanoyl-sn-glycerol 3-phosphate + H2O => Glycerol 3-phosphate + 2 H+ + Octadecanoate (n-C18:0) | cytosol | 3.1.1.5 | - | -
Glycerol-3-phosphate acyltransferase (C12:0) | Dodecanoyl-ACP (n-C12:0ACP) + Glycerol 3-phosphate => 1-dodecanoyl-sn-glycerol 3-phosphate + Acyl carrier protein | cytosol | 2.3.1.15 | - | -
1-tetradecanoyl-sn-glycerol 3-phosphate O-acyltransferase (n-C12:0) | 1-dodecanoyl-sn-glycerol 3-phosphate + Dodecanoyl-ACP (n-C12:0ACP) => Acyl carrier protein + 1,2-didodecanoyl-sn-glycerol 3-phosphate | cytosol | 2.3.1.51 | WP_083993686.1 | -
Glycerol-3-phosphate acyltransferase (C14:0) | Glycerol 3-phosphate + Myristoyl-ACP (n-C14:0ACP) => 1-tetradecanoyl-sn-glycerol 3-phosphate + Acyl carrier protein | cytosol | 2.3.1.15 | - | -
1-tetradecanoyl-sn-glycerol 3-phosphate O-acyltransferase (n-C14:0) | 1-tetradecanoyl-sn-glycerol 3-phosphate + Myristoyl-ACP (n-C14:0ACP) => Acyl carrier protein + 1,2-ditetradecanoyl-sn-glycerol 3-phosphate | cytosol | 2.3.1.51 | WP_083993686.1 | -
Glycerol-3-phosphate acyltransferase (C14:1) | Glycerol 3-phosphate + Cis-tetradec-7-enoyl-[acyl-carrier protein] (n-C14:1) => 1-tetradec-7-enoyl-sn-glycerol 3-phosphate + Acyl carrier protein | cytosol | 2.3.1.15 | - | -
1-tetradec-7-enoyl-sn-glycerol 3-phosphate O-acyltransferase (n-C14:1) | 1-tetradec-7-enoyl-sn-glycerol 3-phosphate + Cis-tetradec-7-enoyl-[acyl-carrier protein] (n-C14:1) => Acyl carrier protein + 1,2-ditetradec-7-enoyl-sn-glycerol 3-phosphate | cytosol | 2.3.1.51 | WP_083993686.1 | -
CDP-diacylglycerol synthetase (n-C14:1) | CTP + H+ + 1,2-ditetradec-7-enoyl-sn-glycerol 3-phosphate => CDP-1,2-ditetradec-7-enoylglycerol + Diphosphate | cytosol | 2.7.7.41 | WP_048498515.1 | -
Phosphatidylserine syntase (n-C14:1) | CDP-1,2-ditetradec-7-enoylglycerol + L-Serine => CMP + H+ + Phosphatidylserine (ditetradec-7-enoyl, n-C14:1) | cytosol | - | WP_048499553.1 | -
Phosphatidylserine decarboxylase (n-C14:1) | H+ + Phosphatidylserine (ditetradec-7-enoyl, n-C14:1) => CO2 + Phosphatidylethanolamine (ditetradec-7-enoyl, n-C14:1) | cytosol | - | WP_048498514.1 | -
Glycerol-3-phosphate acyltransferase (C16:0) | Glycerol 3-phosphate + Palmitoyl-ACP (n-C16:0ACP) => 1-hexadecanoyl-sn-glycerol 3-phosphate + Acyl carrier protein | cytosol | 2.3.1.15 | - | -
1-hexadecanoyl-sn-glycerol 3-phosphate O-acyltransferase (n-C16:0) | 1-hexadecanoyl-sn-glycerol 3-phosphate + Palmitoyl-ACP (n-C16:0ACP) => Acyl carrier protein + 1,2-dihexadecanoyl-sn-glycerol 3-phosphate | cytosol | 2.3.1.51 | WP_083993686.1 | -
Glycerol-3-phosphate acyltransferase (C16:1) | Glycerol 3-phosphate + Cis-hexadec-9-enoyl-[acyl-carrier protein] (n-C16:1) => 1-hexadec-9-enoyl-sn-glycerol 3-phosphate + Acyl carrier protein | cytosol | 2.3.1.15 | - | -
1-hexadec-7-enoyl-sn-glycerol 3-phosphate O-acyltransferase (n-C16:1) | 1-hexadec-9-enoyl-sn-glycerol 3-phosphate + Cis-hexadec-9-enoyl-[acyl-carrier protein] (n-C16:1) => Acyl carrier protein + 1,2-dihexadec-9-enoyl-sn-glycerol 3-phosphate | cytosol | 2.3.1.51 | WP_083993686.1 | -
Glycerol-3-phosphate acyltransferase (C18:0) | Glycerol 3-phosphate + Octadecanoyl-ACP (n-C18:0ACP) => 1-octadecanoyl-sn-glycerol 3-phosphate + Acyl carrier protein | cytosol | 2.3.1.15 | - | -
1-octadecanoyl-sn-glycerol 3-phosphate O-acyltransferase (n-C18:0) | 1-octadecanoyl-sn-glycerol 3-phosphate + Octadecanoyl-ACP (n-C18:0ACP) => Acyl carrier protein + 1,2-dioctadecanoyl-sn-glycerol 3-phosphate | cytosol | 2.3.1.51 | WP_083993686.1 | -
Glycerol-3-phosphate acyltransferase (C18:1) | Glycerol 3-phosphate + Cis-octadec-11-enoyl-[acyl-carrier protein] (n-C18:1) => 1-octadec-11-enoyl-sn-glycerol 3-phosphate + Acyl carrier protein | cytosol | 2.3.1.15 | - | -
1-octadec-7-enoyl-sn-glycerol 3-phosphate O-acyltransferase (n-C18:1) | 1-octadec-11-enoyl-sn-glycerol 3-phosphate + Cis-octadec-11-enoyl-[acyl-carrier protein] (n-C18:1) => Acyl carrier protein + 1,2-dioctadec-11-enoyl-sn-glycerol 3-phosphate | cytosol | 2.3.1.51 | WP_083993686.1 | -
Glycerol-3-phosphate dehydrogenase (NAD) | Glycerol 3-phosphate + NAD+ <=> Dihydroxyacetone phosphate + H+ + NADH | cytosol | 1.1.1.94 | WP_048499942.1 | -
2-acyl-glycerophospho-ethanolamine acyltransferase (n-C18:0) | 2-Acyl-sn-glycero-3-phosphoethanolamine (n-C18:0) + ATP + Octadecanoate (n-C18:0) => AMP + Phosphatidylethanolamine (dioctadecanoyl, n-C18:0) + Diphosphate | cytosol | 2.3.1.40 | WP_024567730.1 | -
2-acyl-glycerophospho-glycerol acyltransferase (n-C18:0) | 2-Acyl-sn-glycero-3-phosphoglycerol (n-C18:0) + ATP + Octadecanoate (n-C18:0) => AMP + Phosphatidylglycerol (dioctadecanoyl, n-C18:0) + Diphosphate | cytosol | - | WP_024567730.1 | -
Phosphatidate phosphatase (periplasmic, n-C12:0) | H2O + 1,2-didodecanoyl-sn-glycerol 3-phosphate => 1,2-Diacyl-sn-glycerol (didodecanoyl, n-C12:0) + Phosphate | periplasm | - | - | -
Phosphatidate phosphatase (periplasmic, n-C14:0) | H2O + 1,2-ditetradecanoyl-sn-glycerol 3-phosphate => 1,2-Diacyl-sn-glycerol (ditetradecanoyl, n-C14:0) + Phosphate | periplasm | - | - | -
Phosphatidate phosphatase (periplasmic, n-C16:0) | H2O + 1,2-dihexadecanoyl-sn-glycerol 3-phosphate => 1,2-Diacyl-sn-glycerol (dihexadecanoyl, n-C16:0) + Phosphate | periplasm | 3.1.3.4 | - | -
Phosphatidate phosphatase (periplasmic, n-C16:1) | H2O + 1,2-dihexadec-9-enoyl-sn-glycerol 3-phosphate => 1,2-Diacyl-sn-glycerol (dihexadec-9-enoyl, n-C16:1) + Phosphate | periplasm | - | - | -
Phosphatidate phosphatase (periplasmic, n-C18:0) | H2O + 1,2-dioctadecanoyl-sn-glycerol 3-phosphate => 1,2-Diacyl-sn-glycerol (dioctadecanoyl, n-C18:0) + Phosphate | periplasm | - | - | -
Phosphatidate phosphatase (periplasmic, n-C18:1) | H2O + 1,2-dioctadec-11-enoyl-sn-glycerol 3-phosphate => 1,2-Diacyl-sn-glycerol (dioctadec-11-enoyl, n-C18:1) + Phosphate | periplasm | - | - | -
Phosphatidylglycerol phosphate phosphatase (periplasm, n-C16:1) | H2O + Phosphatidylglycerophosphate (dihexadec-9-enoyl, n-C16:1) => Phosphatidylglycerol (dihexadec-9-enoyl, n-C16:1) + Phosphate | periplasm | 3.1.3.27 | - | -
Phospholipase A2 (phosphatidylglycerol, n-C16:1) (periplasm) | H2O + Phosphatidylglycerol (dihexadec-9-enoyl, n-C16:1) => 1-Acyl-sn-glycero-3-phosphoglycerol (n-C16:1) + H+ + Hexadecenoate (n-C16:1) | periplasm | - | - | -
Lysophospholipase L1 (2-acylglycerophosphoglycerol, n-C16:1) (periplasm) | 1-Acyl-sn-glycero-3-phosphoglycerol (n-C16:1) + H2O => Glycerophosphoglycerol + H+ + Hexadecenoate (n-C16:1) | periplasm | - | - | -
Phospholipase A1 (phosphatidate, n-C18:0) (periplasm) | H2O + 1,2-dioctadecanoyl-sn-glycerol 3-phosphate => 2-octadecanoyl-sn-glycerol 3-phosphate + Octadecanoate (n-C18:0) | periplasm | 3.1.1.32 | - | -
Phospholipase A1 (phosphatidylethanolamine, n-C14:1) (periplasm) | H2O + Phosphatidylethanolamine (ditetradec-7-enoyl, n-C14:1) => 2-Acyl-sn-glycero-3-phosphoethanolamine (n-C14:1) + H+ + Tetradecenoate (n-C14:1) | periplasm | - | - | -
Phospholipase A1 (phosphatidylglycerol, n-C12:0) (periplasm) | H2O + Phosphatidylglycerol (didodecanoyl, n-C12:0) => 2-Acyl-sn-glycero-3-phosphoglycerol (n-C12:0) + Dodecanoate (n-C12:0) + H+ | periplasm | - | - | -
Phospholipase A1 (phosphatidylglycerol, n-C14:0) (periplasm) | H2O + Phosphatidylglycerol (ditetradecanoyl, n-C14:0) => 2-Acyl-sn-glycero-3-phosphoglycerol (n-C14:0) + H+ + Tetradecanoate (n-C14:0) | periplasm | - | - | -
Phospholipase A1 (phosphatidylglycerol, n-C14:1) (periplasm) | H2O + Phosphatidylglycerol (ditetradec-7-enoyl, n-C14:1) => 2-Acyl-sn-glycero-3-phosphoglycerol (n-C14:1) + H+ + Tetradecenoate (n-C14:1) | periplasm | - | - | -
Phospholipase A1 (phosphatidylglycerol, n-C16:0) (periplasm) | H2O + Phosphatidylglycerol (dihexadecanoyl, n-C16:0) => 2-Acyl-sn-glycero-3-phosphoglycerol (n-C16:0) + H+ + Hexadecanoate (n-C16:0) | periplasm | - | - | -
Phospholipase A1 (phosphatidylglycerol, n-C18:0) (periplasm) | H2O + Phosphatidylglycerol (dioctadecanoyl, n-C18:0) => 2-Acyl-sn-glycero-3-phosphoglycerol (n-C18:0) + H+ + Octadecanoate (n-C18:0) | periplasm | - | - | -
Phospholipase A2 (phosphatidylethanolamine, n-C12:0) (periplasm) | H2O + Phosphatidylethanolamine (didodecanoyl, n-C12:0) => 1-Acyl-sn-glycero-3-phosphoethanolamine (n-C12:0) + Dodecanoate (n-C12:0) + H+ | periplasm | - | - | -
Lysophospholipase L1 (2-acylglycerophosphoethanolamine, n-C12:0) (periplasm) | 1-Acyl-sn-glycero-3-phosphoethanolamine (n-C12:0) + H2O => Dodecanoate (n-C12:0) + Sn-Glycero-3-phosphoethanolamine + H+ | periplasm | - | - | -
Phospholipase A2 (phosphatidylethanolamine, n-C14:0) (periplasm) | H2O + Phosphatidylethanolamine (ditetradecanoyl, n-C14:0) => 1-Acyl-sn-glycero-3-phosphoethanolamine (n-C14:0) + H+ + Tetradecanoate (n-C14:0) | periplasm | - | - | -
Lysophospholipase L1 (2-acylglycerophosphoethanolamine, n-C14:0) (periplasm) | 1-Acyl-sn-glycero-3-phosphoethanolamine (n-C14:0) + H2O => Sn-Glycero-3-phosphoethanolamine + H+ + Tetradecanoate (n-C14:0) | periplasm | - | - | -
Phospholipase A2 (phosphatidylethanolamine, n-C14:1) (periplasm) | H2O + Phosphatidylethanolamine (ditetradec-7-enoyl, n-C14:1) => 1-Acyl-sn-glycero-3-phosphoethanolamine (n-C14:1) + H+ + Tetradecenoate (n-C14:1) | periplasm | - | - | -
Lysophospholipase L1 (2-acylglycerophosphoethanolamine, n-C14:1) (periplasm) | 1-Acyl-sn-glycero-3-phosphoethanolamine (n-C14:1) + H2O => Sn-Glycero-3-phosphoethanolamine + H+ + Tetradecenoate (n-C14:1) | periplasm | - | - | -
Phospholipase A2 (phosphatidylethanolamine, n-C16:0) (periplasm) | H2O + Phosphatidylethanolamine (dihexadecanoyl, n-C16:0) => 1-Acyl-sn-glycero-3-phosphoethanolamine (n-C16:0) + H+ + Hexadecanoate (n-C16:0) | periplasm | - | - | -
Lysophospholipase L1 (2-acylglycerophosphoethanolamine, n-C16:0) (periplasm) | 1-Acyl-sn-glycero-3-phosphoethanolamine (n-C16:0) + H2O => Sn-Glycero-3-phosphoethanolamine + H+ + Hexadecanoate (n-C16:0) | periplasm | - | - | -
Phospholipase A2 (phosphatidylethanolamine, n-C18:0) (periplasm) | H2O + Phosphatidylethanolamine (dioctadecanoyl, n-C18:0) => 1-Acyl-sn-glycero-3-phosphoethanolamine (n-C18:0) + H+ + Octadecanoate (n-C18:0) | periplasm | - | - | -
Lysophospholipase L1 (2-acylglycerophosphoethanolamine, n-C18:0) (periplasm) | 1-Acyl-sn-glycero-3-phosphoethanolamine (n-C18:0) + H2O => Sn-Glycero-3-phosphoethanolamine + H+ + Octadecanoate (n-C18:0) | periplasm | - | - | -
Phospholipase A2 (phosphatidylethanolamine, n-C18:1) (periplasm) | H2O + Phosphatidylethanolamine (dioctadec-11-enoyl, n-C18:1) => 1-Acyl-sn-glycero-3-phosphoethanolamine (n-C18:1) + H+ + Octadecenoate (n-C18:1) | periplasm | - | - | -
Lysophospholipase L1 (2-acylglycerophosphoethanolamine, n-C18:1) (periplasm) | 1-Acyl-sn-glycero-3-phosphoethanolamine (n-C18:1) + H2O => Sn-Glycero-3-phosphoethanolamine + H+ + Octadecenoate (n-C18:1) | periplasm | - | - | -

Genes: WP_024567730.1, WP_083993686.1, WP_048499937.1, WP_048498515.1, WP_048499689.1, WP_048499942.1, WP_048498514.1, WP_048499553.1